Organism: Natronococcus pandeyae. Proteins placed by automatic annotation (unreviewed entries).

Sub-pathway: CTP from cytidine
Step 1 of 3: uridine/cytidine kinase (EC 2.7.1.48). Genes: CV102_00355 (A0A8J8Q6L3)
  cytidine + ATP = CMP + ADP + H(+) [RHEA:24674]
  uridine + ATP = UMP + ADP + H(+) [RHEA:16825]

Pathway: CTP biosynthesis via salvage pathway (pyrimidine metabolism) in Natronococcus pandeyae.
